Organism: Musa acuminata
Source: MapMan bin assignment (PLAZA 5.0)

Genes assigned to this bin (1):
- Ma08_g11270

MapMan bin: Cell cycle organisation > mitosis and meiosis > meiotic recombination > meiotic double strand break initiation > accessory protein (PRD3/PAIR1)
Identifier: 13.3.5.2.4
Parent bin: Cell cycle organisation > mitosis and meiosis > meiotic recombination > meiotic double strand break initiation
